Cytoskeleton organisation > actin and tubulin folding > Prefoldin co-chaperone complex > component PFD4
Hordeum vulgare, MapMan bin assignment (PLAZA 5.0)

Identifier: 20.3.2.4
Parent bin: Cytoskeleton organisation > actin and tubulin folding > Prefoldin co-chaperone complex

Genes assigned to this bin (1):
- Horvu_MOREX_5H01G553300
